salidroside biosynthesis

Organism: Brassica rapa ssp. Pekinensis
Source: ChinesecabbageCyc enzyme list, placed on PMN pathways by enzyme name (computationally predicted pathway/genome database)

Reaction steps:
1. L-tyrosine + H+ => tyramine + CO2 (EC 4.1.1.28, 4.1.1.25; TYROSINE-DECARBOXYLASE-RXN)
   enzyme: tyrosine decarboxylase, encoded by BRAA09G012760.3.5C, BRAA09G012790.3.5C, BRAA09G057920.3.5C, BRAA01G008840.3.5C, BRAA07G000420.3.5C, BRAA07G000440.3.5C
2. tyramine + dioxygen + H2O => (4-hydroxyphenyl)acetaldehyde + ammonium + hydrogen peroxide (EC 1.4.3.4; RXN-5821)
   no enzyme is linked to this step in the database
3. H+ + (4-hydroxyphenyl)acetaldehyde + NADH => 4-tyrosol + NAD+ (EC 1.1.1.1; RXN3O-4113)
   no enzyme is linked to this step in the database
4. 4-tyrosol + UDP-α-D-glucose => salidroside + UDP + H+ (RXN-12370)
   enzyme: tyrosol UDP-glucosyltransferase, encoded by BRAA03G006570.3.5C

Genes (7): BRAA09G012760.3.5C, BRAA09G012790.3.5C, BRAA09G057920.3.5C, BRAA01G008840.3.5C, BRAA07G000420.3.5C, BRAA07G000440.3.5C, BRAA03G006570.3.5C

Identifier: PWY-6802
Pathway class: Secondary Metabolite Biosynthesis
Evidence in the reference record: computational

Summary (from the reference record of this pathway):
salidroside is an important pharmaceutical compound isolated from Rhodiola species. These species are mainly found in alpine regions of Asia and Scandinavia. salidroside is an adaptogen with medicinal properties such as anti-fatigue, anti-senescence and anti-radiation effects. Natural habitats are limiting for its continuous supply and the cultivation of this plant requires 4-5 years, therefore, alternate ways to produce salidroside have been explored using in vitro studies. salidroside is a phenylethanoid glycoside and is derived from phenylalanine or L-tyrosine. Over expression of PAL gene did not increase salidroside production as shown in this study [PMID 18426479]. salidroside production, using Rhodiola sachalinensis hairy roots induced by Agrobacterium rhizogenes gave promising yields. The optimal concentration of the precursors; tyrosol, phenylalanine and L-tyrosine along with elicitor concentration was established in this study [PMID 17329834]. salidroside is mainly found in the roots. The glycosylation of tyrosol is the final step of the biosynthesis of salidroside, the glycosyltransferases responsible for salidroside biosynthesis have been isolated [PMID 21497865] and [PMID 17333022]. The biosynthesis of tyrosol was worked out latter; its precursor was thought to be tyramine, which is synthesized from L-tyrosine. The isolation and over expression of a tyrosine decarboxylase resulted in the increase in tyrosol and salidroside production, indicating its role in the biosynthesis of salidroside [PMID 21538102]. Further, in this study [PMID 15227984] it has been shown that red light promotes salidroside production but decreases the plant biomass.
